Malonyl-CoA biosynthesis in Crateriforma conspicua

Class: Lipid metabolism. Proteins placed by automatic annotation (unreviewed entries).

Sub-pathway: malonyl-CoA from acetyl-CoA
Step 1 of 1: biotin carboxylase (EC 6.3.4.14). Genes: accC (Pan14r_22290, A0A5C5Y992)
  N(6)-biotinyl-L-lysyl-[protein] + hydrogencarbonate + ATP = N(6)-carboxybiotinyl-L-lysyl-[protein] + ADP + phosphate + H(+) [RHEA:13501]
Step 1 of 1: acetyl-CoA carboxytransferase (EC 2.1.3.15). Genes: accA (Pan14r_31810, A0A5C5Y7V9), accD (Pan14r_40170, A0A5C5YBB6)
  N(6)-carboxybiotinyl-L-lysyl-[protein] + acetyl-CoA = N(6)-biotinyl-L-lysyl-[protein] + malonyl-CoA [RHEA:54728]
